Solute transport > primary active transport > ABC superfamily > ABC1 family
Spirodela polyrhiza, MapMan bin assignment (PLAZA 5.0)

Identifier: 24.1.3.1
Parent bin: Solute transport > primary active transport > ABC superfamily
Child terms with annotated genes: Solute transport > primary active transport > ABC superfamily > ABC1 family > subfamily ABCB transporter (15); Solute transport > primary active transport > ABC superfamily > ABC1 family > subfamily ABCC transporter (12); Solute transport > primary active transport > ABC superfamily > ABC1 family > subfamily ABCD transporter (2)

Solute transport > primary active transport > ABC superfamily > ABC1 family > subfamily ABCB transporter (15):
- Spipo12G0008000
- Spipo19G0037200
- Spipo1G0026900
- Spipo1G0096100
- Spipo21G0035300
- Spipo23G0025300
- Spipo27G0005500
- Spipo27G0008300
- Spipo27G0008400
- Spipo29G0011400
- Spipo2G0039300
- Spipo2G0083900
- Spipo5G0065400
- Spipo7G0036000
- Spipo7G0062300

Solute transport > primary active transport > ABC superfamily > ABC1 family > subfamily ABCC transporter (12):
Spipo27G0020200, Spipo17G0001800, Spipo6G0032000, Spipo7G0066500, Spipo12G0046300, Spipo13G0044000, Spipo3G0035900, Spipo18G0000900, Spipo1G0012700, Spipo26G0010600, Spipo3G0036000, Spipo21G0003900

Solute transport > primary active transport > ABC superfamily > ABC1 family > subfamily ABCD transporter (2):
Spipo26G0017200, Spipo4G0100800
